DTTP biosynthesis in Saccharomycodes ludwigii

Class: Pyrimidine metabolism. Proteins placed by automatic annotation (unreviewed entries).

Member: thymidylate synthase (EC 2.1.1.45). Genes: SCODWIG_01607 (A0A376B580)
  dUMP + (6R)-5,10-methylene-5,6,7,8-tetrahydrofolate = 7,8-dihydrofolate + dTMP [RHEA:12104]
